# Acarbose and validamycin biosynthesis - Candidatus Mycobacterium methanotrophicum
KEGG pathway mmeh00525
Organism: Candidatus Mycobacterium methanotrophicum (Prokaryotes > Bacteria > Actinomycetota > Mycobacterium)
Projected from a reference pathway through KEGG orthologs, so not all of it need apply to this organism.
Only part of this genome's gene assignments is listed here.
Class: Metabolism > Biosynthesis of other secondary metabolites

Reactions:
- D-Glucose 1-phosphate => dTDP-glucose. dTTP + D-Glucose 1-phosphate <=> Diphosphate + dTDP-glucose (R02328, EC 2.7.7.24). Catalysed by glucose-1-phosphate thymidylyltransferase: rfbA (M5I08_22755).
- dTDP-glucose => dTDP-4-oxo-6-deoxy-D-glucose. dTDP-glucose <=> dTDP-4-oxo-6-deoxy-D-glucose + H2O (R06513, EC 4.2.1.46). Catalysed by dTDP-glucose 4,6-dehydratase: rfbB (M5I08_21045).
